Peptidoglycan recycling in Boseongicola aestuarii

Class: Cell wall biogenesis. Proteins placed by automatic annotation (unreviewed entries).

Member: anhydro-N-acetylmuramic acid kinase (EC 2.7.1.170). Genes: anmK (BOA8489_02589, A0A238J3H3)
  1,6-anhydro-N-acetyl-beta-muramate + ATP + H2O = N-acetyl-D-muramate 6-phosphate + ADP + H(+) [RHEA:24952]
